Organism: Magnolia biondii
Source: MapMan bin assignment (PLAZA 5.0)

Genes assigned to this bin (1):
- MBI13_g04785_MAGBIO

MapMan bin: Cell wall organisation > cellulose > cellulose-hemicellulose network assembly > regulatory protein (KOBITO)
Identifier: 21.1.2.3
Parent bin: Cell wall organisation > cellulose > cellulose-hemicellulose network assembly
